Subunit: HDAC2
Organism: Homo sapiens

Predicted complexes listed under this subunit:
MIER1, HDAC2, EHMT2, CDYL [CFinder, Compleat]
ZNF217, CTBP2, HDAC2, RCOR1 [CFinder, Compleat]
DNMT1, HDAC2, EHMT2, UHRF1, DNMT3B [CFinder, Compleat]
MTA2, MBD3, CHD3, CHD4, GATAD2A, CHD5, HDAC2, MTA3, SALL4, ZMYND8 [hu.MAP3]
CSNK2A2, CSNK2B, CSNK2A1, FKBP3, HDAC2, UTP14A, UTP18 [Compleat, NetworkBlast]
WT1, KDM5A, GATA4, SUZ12, EZH2, HDAC2, EZH1, JARID2, WSB2 [Compleat, NetworkBlast]
MTA2, ERCC6, CHD3, MTA1, CHD4, HDAC2, ZNF521, MTA3, ZNF219, TRPS1, SALL4 [hu.MAP3]
MTA2, ERCC6, CHD3, MTA1, CHD4, HDAC2, ZNF521, MTA3, ZNF219, TRPS1, SALL4 [hu.MAP3]
CDK2AP1, MTA2, MBD3, ERCC6, CHD3, MTA1, CHD4, ZNF423, GATAD2A, ZNF687, ZNF592, HDAC2, ZNF521, MTA3, ZNF219, TRPS1, ZMYND8 [hu.MAP3]
CDK2AP1, MTA2, MBD3, ERCC6, CHD3, MTA1, CHD4, ZNF423, GATAD2A, ZNF687, ZNF592, HDAC2, ZNF521, MTA3, ZNF219, TRPS1, ZMYND8 [hu.MAP3]
YEATS4, ACTL6A, ACTG1, MORF4L2, VPS72, EPC2, SRCAP, HDAC2, KAT5, PHB2, DMAP1, MRGBP, MORF4L1, DDX20, RUVBL2 [Compleat, NetworkBlast]
ARID1A, SS18L1, ACTL6B, ACTL6A, HNRNPC, SMARCA2, SMARCA4, SMARCB1, SS18, BCL7A, ARID2, BICRAL, SMARCD3, PBRM1, ARID1B, SMARCC2, PHF10, BCL7C, HDAC2, DPF1, DPF3, DPF2, SMARCC1, SMARCD2, SMARCE1, SMARCD1, BCL7B, BRD9, BRD7, BICRA [hu.MAP2]